Pathway: Thiamine metabolism - Mycobacterium senriense
KEGG pathway mser00730
Organism: Mycobacterium senriense (Prokaryotes > Bacteria > Actinomycetota > Mycobacterium)
Projected from a reference pathway through KEGG orthologs, so not all of it need apply to this organism.
Only part of this genome's gene assignments is listed here.
Class: Metabolism > Metabolism of cofactors and vitamins

Thiamine biosynthesis, prokaryotes, AIR (+ DXP/glycine) => TMP/TPP (module M00895, partly present)
1. Sulfur-carrier protein => Adenylyl-[sulfur-carrier protein]. Reaction R07459.
2. Adenylyl-[sulfur-carrier protein] => Thiocarboxy-[sulfur-carrier protein]. Reaction R07461.
3. New starting compound: Glycine => Iminoglycine. Glycine + Oxygen <=> Iminoglycine + Hydrogen peroxide (R07463, EC 1.4.3.19). Catalysed by glycine oxidase: thiO (MTY59_09820).
4. 1-Deoxy-D-xylulose 5-phosphate + Iminoglycine + Thiocarboxy-[sulfur-carrier protein] => 2-[(2R,5Z)-2-Carboxy-4-methylthiazol-5(2H)-ylidene]ethyl phosphate. 1-Deoxy-D-xylulose 5-phosphate + Iminoglycine + Thiocarboxy-[sulfur-carrier protein] <=> 2-[(2R,5Z)-2-Carboxy-4-methylthiazol-5(2H)-ylidene]ethyl phosphate + Sulfur-carrier protein + 2 H2O (R10247, EC 2.8.1.10). Catalysed by thiazole synthase: thiG (MTY59_09800).
5. 2-[(2R,5Z)-2-Carboxy-4-methylthiazol-5(2H)-ylidene]ethyl phosphate => 2-(2-Carboxy-4-methylthiazol-5-yl)ethyl phosphate. Reaction R09977.
6. New starting compound: Aminoimidazole ribotide => 4-Amino-2-methyl-5-(phosphooxymethyl)pyrimidine. Aminoimidazole ribotide + S-Adenosyl-L-methionine <=> 4-Amino-2-methyl-5-(phosphooxymethyl)pyrimidine + 5'-Deoxyadenosine + L-Methionine + Formate + CO (R03472, EC 4.1.99.17). Catalysed by phosphomethylpyrimidine synthase: thiC (MTY59_09670).
7. 4-Amino-2-methyl-5-(phosphooxymethyl)pyrimidine => 4-Amino-5-hydroxymethyl-2-methylpyrimidine diphosphate. ATP + 4-Amino-2-methyl-5-(phosphooxymethyl)pyrimidine <=> ADP + 4-Amino-5-hydroxymethyl-2-methylpyrimidine diphosphate (R04509, EC 2.7.4.7). Catalysed by hydroxymethylpyrimidine/phosphomethylpyrimidine kinase: thiD (MTY59_09680).
8. 4-Amino-5-hydroxymethyl-2-methylpyrimidine diphosphate + 2-(2-Carboxy-4-methylthiazol-5-yl)ethyl phosphate => Thiamin monophosphate. 4-Amino-5-hydroxymethyl-2-methylpyrimidine diphosphate + 2-(2-Carboxy-4-methylthiazol-5-yl)ethyl phosphate <=> Thiamin monophosphate + Diphosphate + CO2 (R10712, EC 2.5.1.3). Catalysed by thiamine-phosphate pyrophosphorylase: thiE (MTY59_09830).
9. Thiamin monophosphate => Thiamin diphosphate. ATP + Thiamin monophosphate <=> ADP + Thiamin diphosphate (R00617, EC 2.7.4.16). Catalysed by thiamine-monophosphate kinase: thiL (MTY59_54230).

Thiamine salvage pathway, HMP/HET => TMP (module M00899, partly present)
1. 5-(2-Hydroxyethyl)-4-methylthiazole => 4-Methyl-5-(2-phosphooxyethyl)thiazole. Reaction R04448.
2. New starting compound: 4-Amino-5-hydroxymethyl-2-methylpyrimidine => 4-Amino-2-methyl-5-(phosphooxymethyl)pyrimidine. ATP + 4-Amino-5-hydroxymethyl-2-methylpyrimidine <=> ADP + 4-Amino-2-methyl-5-(phosphooxymethyl)pyrimidine (R03471, EC 2.7.1.49). Catalysed by hydroxymethylpyrimidine/phosphomethylpyrimidine kinase: thiD.
3. 4-Amino-2-methyl-5-(phosphooxymethyl)pyrimidine => 4-Amino-5-hydroxymethyl-2-methylpyrimidine diphosphate. Reaction R04509 (thiD), as in step 7 of module M00895.
4. 4-Amino-5-hydroxymethyl-2-methylpyrimidine diphosphate + 4-Methyl-5-(2-phosphooxyethyl)thiazole => Thiamin monophosphate. 4-Amino-5-hydroxymethyl-2-methylpyrimidine diphosphate + 4-Methyl-5-(2-phosphooxyethyl)thiazole <=> Diphosphate + Thiamin monophosphate (R03223, EC 2.5.1.3). Catalysed by thiamine-phosphate pyrophosphorylase: thiE.

Further reactions
  Thiamin diphosphate => Thiamin triphosphate. Thiamin diphosphate + ADP <=> Thiamin triphosphate + AMP (R11319, EC 2.7.4.3). Catalysed by adenylate kinase: adk (MTY59_06600).
  D-Glyceraldehyde 3-phosphate + Pyruvate => 1-Deoxy-D-xylulose 5-phosphate. Pyruvate + D-Glyceraldehyde 3-phosphate <=> 1-Deoxy-D-xylulose 5-phosphate + CO2 (R05636, EC 2.2.1.7). Catalysed by 1-deoxy-D-xylulose-5-phosphate synthase: dxs (MTY59_51600).
  [Enzyme]-cysteine + L-Cysteine => [Enzyme]-S-sulfanylcysteine. [Enzyme]-cysteine + L-Cysteine <=> [Enzyme]-S-sulfanylcysteine + L-Alanine (R07460, EC 2.8.1.7). Catalysed by cysteine desulfurase: iscS (MTY59_00120).
